# Lysosome - Varanus komodoensis (Komodo dragon)
KEGG pathway vko04142
Organism: Varanus komodoensis (Komodo dragon) (Eukaryotes > Animals > Reptiles > Squamata)
Genes are placed on KEGG's reference pathway by orthology. The organism may not use every step.
Class: Cellular Processes > Transport and catabolism

[Genes]
- TCIRG1 (123027433): V-type proton ATPase 116 kDa subunit a3 isoform X1 [K02154]
- ATP6V0A2 (123028562): V-type proton ATPase 116 kDa subunit a2 isoform X1 [K02154]
- ATP6V0A4 (123028846): V-type proton ATPase 116 kDa subunit a isoform X1 [K02154]
- ATP6V0A1 (123030483): V-type proton ATPase 116 kDa subunit a1 [K02154]
- ATP6V0D2 (123020496): V-type proton ATPase subunit d 2 [K02146]
- ATP6V0D1 (123025478): V-type proton ATPase subunit d 1 [K02146]
- ATP6V1H (123020369): V-type proton ATPase subunit H isoform X1 [K02144]
- 123019840: V-type proton ATPase subunit S1-like [K03662]
- ATP6AP1 (123030124): V-type proton ATPase subunit S1 [K03662]
- ATP6V0C (123024970): V-type proton ATPase 16 kDa proteolipid subunit [K02155]
- ATP6V0B (123029503): V-type proton ATPase 21 kDa proteolipid subunit [K03661]
- DMXL2 (123027756): dmX-like protein 2 isoform X1 [K24155]
- DMXL1 (123031557): dmX-like protein 1 isoform X1 [K24155]
- WDR7 (123024014): WD repeat-containing protein 7 isoform X1 [K24738]
- NCOA7 (123018059): nuclear receptor coactivator 7 [K25442]
- CTSA (123018861): LOW QUALITY PROTEIN: lysosomal protective protein [K13289; EC 3.4.16.5]
- CTSB (123033592): cathepsin B isoform X1 [K01363; EC 3.4.22.1]
- CTSC (123029200): dipeptidyl peptidase 1 [K01275; EC 3.4.14.1]
- CTSD (123021373): cathepsin D [K01379; EC 3.4.23.5]
- 123032095: LOW QUALITY PROTEIN: cathepsin D-like [K01379; EC 3.4.23.5]
- 123033306: cathepsin D-like isoform X1 [K01382; EC 3.4.23.34]
- CTSE (123034217): cathepsin E [K01382; EC 3.4.23.34]
- 123032923: cathepsin F-like [K01373; EC 3.4.22.41]
- CTSH (123030736): pro-cathepsin H [K01366; EC 3.4.22.16]
- CTSK (123032931): cathepsin K [K01371; EC 3.4.22.38]
- 123016846: procathepsin L-like [K01365; EC 3.4.22.15]
- 123016860: procathepsin L-like [K01365; EC 3.4.22.15]
- 123016861: procathepsin L-like [K01365; EC 3.4.22.15]
- 123016870: procathepsin L-like [K01365; EC 3.4.22.15]
- 123016874: procathepsin L-like [K01365; EC 3.4.22.15]
- 123031568: procathepsin L [K01365; EC 3.4.22.15]
- 123031569: procathepsin L-like isoform X1 [K01365; EC 3.4.22.15]
- CTSO (123023820): cathepsin O isoform X1 [K01374; EC 3.4.22.42]
- CTSS (123032984): cathepsin S [K01368; EC 3.4.22.27]
- 123032470: cathepsin W-like [K08569; EC 3.4.22.-]
- 123036415: cathepsin Z-like [K08568; EC 3.4.18.1]
- 123036416: cathepsin Z-like [K08568; EC 3.4.18.1]
- 123036417: cathepsin Z-like [K08568; EC 3.4.18.1]
- LGMN (123026670): legumain [K01369; EC 3.4.22.34]
- TPP1 (123022455): LOW QUALITY PROTEIN: tripeptidyl-peptidase 1 [K01279; EC 3.4.14.9]
- GLA (123022064): alpha-galactosidase A [K01189; EC 3.2.1.22]
- GLB1 (123036350): beta-galactosidase isoform X1 [K12309; EC 3.2.1.23]
- 123025221: lysosomal alpha-glucosidase-like isoform X1 [K12316; EC 3.2.1.20]
- GAA (123036907): lysosomal alpha-glucosidase [K12316; EC 3.2.1.20]
- 123032631: lysosomal acid glucosylceramidase-like isoform X1 [K01201; EC 3.2.1.45]
- 123032633: lysosomal acid glucosylceramidase-like isoform X1 [K01201; EC 3.2.1.45]
- IDUA (123030240): alpha-L-iduronidase isoform X1 [K01217; EC 3.2.1.76]
- 123024956: alpha-N-acetylgalactosaminidase-like [K01204; EC 3.2.1.49]
- NAGA (123036014): alpha-N-acetylgalactosaminidase isoform X1 [K01204; EC 3.2.1.49]
- NAGLU (123030670): alpha-N-acetylglucosaminidase [K01205; EC 3.2.1.50]
- GALC (123026574): galactocerebrosidase isoform X1 [K01202; EC 3.2.1.46]
- GUSB (123036704): beta-glucuronidase [K01195; EC 3.2.1.31]
- FUCA2 (123020020): plasma alpha-L-fucosidase [K01206; EC 3.2.1.51]
- FUCA1 (123020794): tissue alpha-L-fucosidase [K01206; EC 3.2.1.51]
- HEXB (123031451): beta-hexosaminidase subunit beta isoform X1 [K12373; EC 3.2.1.52]
- HEXA (123033786): beta-hexosaminidase subunit alpha isoform X1 [K12373; EC 3.2.1.52]
- MANBA (123022803): beta-mannosidase isoform X1 [K01192; EC 3.2.1.25]
- MAN2B1 (123035467): lysosomal alpha-mannosidase isoform X1 [K12311; EC 3.2.1.24]
- NEU1 (123017996): sialidase-1 isoform X1 [K01186; EC 3.2.1.18]
- 123019842: hyaluronidase-4-like [K01197; EC 3.2.1.35]
- 123019894: hyaluronidase-like [K01197; EC 3.2.1.35]
- HYAL2 (123034163): hyaluronidase-2 [K01197; EC 3.2.1.35]
- HYAL3 (123034169): hyaluronidase-3 [K01197; EC 3.2.1.35]
- 123034258: hyaluronidase-1-like [K01197; EC 3.2.1.35]
- HYAL1 (123034331): hyaluronidase-1 [K01197; EC 3.2.1.35]
- ARSA (123023141): arylsulfatase A [K01134; EC 3.1.6.8]
- ARSB (123031421): arylsulfatase B [K01135; EC 3.1.6.12]
- ARSG (123033099): arylsulfatase G [K12381; EC 3.1.6.-]
- GALNS (123022275): N-acetylgalactosamine-6-sulfatase isoform X1 [K01132; EC 3.1.6.4]
- GNS (123019814): N-acetylglucosamine-6-sulfatase [K01137; EC 3.1.6.14]
- 123027101: N-acetylglucosamine-6-sulfatase-like [K01137; EC 3.1.6.14]
- IDS (123022088): iduronate 2-sulfatase [K01136; EC 3.1.6.13]
- SGSH (123036910): N-sulphoglucosamine sulphohydrolase [K01565; EC 3.10.1.1]
- 123018216: gastric triacylglycerol lipase-like [K01052; EC 3.1.1.13]
- 123018219: lipase member N-like [K01052; EC 3.1.1.13]
- LIPA (123018473): lysosomal acid lipase/cholesteryl ester hydrolase isoform X1 [K01052; EC 3.1.1.13]
- PLA2G15 (123025402): phospholipase A2 group XV [K06129; EC 3.1.1.5]
- DNASE2B (123024488): LOW QUALITY PROTEIN: deoxyribonuclease-2-beta [K01158; EC 3.1.22.1]
- DNASE2 (123030071): deoxyribonuclease-2-alpha [K01158; EC 3.1.22.1]
- ACP2 (123026300): lysosomal acid phosphatase isoform X1 [K14410; EC 3.1.3.2]
- ACP5 (123030065): tartrate-resistant acid phosphatase type 5 [K14379; EC 3.1.3.2]
- SMPD1 (123017313): LOW QUALITY PROTEIN: sphingomyelin phosphodiesterase [K12350; EC 3.1.4.12]
- ASAH1 (123036229): acid ceramidase [K12348; EC 3.5.1.23]
- AGA (123023779): N(4)-(beta-N-acetylglucosaminyl)-L-asparaginase [K01444; EC 3.5.1.26]
- 123035701: N(4)-(Beta-N-acetylglucosaminyl)-L-asparaginase- like isoform X1 [K01444; EC 3.5.1.26]
- PSAP (123018417): prosaposin isoform X1 [K12382]
- 123018421: prosaposin-like [K12382]
- 123017545: ganglioside GM2 activator-like [K12383]
- GM2A (123035925): ganglioside GM2 activator [K12383]
- PPT2 (123017988): lysosomal thioesterase PPT2 isoform X1 [K01074; EC 3.1.2.22]
- PPT1 (123020958): palmitoyl-protein thioesterase 1 isoform X1 [K01074; EC 3.1.2.22]
- CD68 (123016616): macrosialin [K06528]
- LAMP2 (123022027): lysosome-associated membrane glycoprotein 2 isoform X1 [K06528]
- LAMP1 (123022712): lysosome-associated membrane glycoprotein 1 isoform X1 [K06528]
- LAMP3 (123025627): lysosome-associated membrane glycoprotein 3 [K06562]
- 123027309: tetraspanin-6-like [K06497]
- CD63 (123033168): CD63 antigen [K06497]
- SCARB2 (123023086): lysosome membrane protein 2 isoform X1 [K12384]
- NPC1 (123020377): NPC intracellular cholesterol transporter 1 [K12385]
- NPC2 (123026381): NPC intracellular cholesterol transporter 2 [K13443]
- CTNS (123023437): cystinosin [K12386]
- SLC17A5 (123019124): sialin isoform X1 [K12301]
- SLC11A1 (123027504): natural resistance-associated macrophage protein 1 [K12347]
- SLC11A2 (123029901): natural resistance-associated macrophage protein 2 isoform X1 [K21398]
- LAPTM4B (123020341): lysosomal-associated transmembrane protein 4B [K12387]
- LAPTM4A (123030860): lysosomal-associated transmembrane protein 4A [K12387]
- ABCA2 (123028348): ATP-binding cassette sub-family A member 2 [K05642]
- ABCB9 (123028678): ABC-type oligopeptide transporter ABCB9 isoform X1 [K05656]
- CD164 (123021712): sialomucin core protein 24 [K06546]
- ENTPD4 (123027108): ectonucleoside triphosphate diphosphohydrolase 4 isoform X1 [K12305; EC 3.6.1.6]
- SORT1 (123029987): sortilin isoform X1 [K12388]
- CLN3 (123032262): battenin isoform X1 [K12389]
- CLN5 (123027205): ceroid-lipofuscinosis neuronal protein 5 isoform X1 [K12390]
- MFSD8 (123022741): major facilitator superfamily domain-containing protein 8 isoform X1 [K12307]
- 123025565: uncharacterized protein LOC123025565 [K12307]
- HGSNAT (123031847): heparan-alpha-glucosaminide N-acetyltransferase isoform X1 [K10532; EC 2.3.1.78]
- SUMF1 (123034507): formylglycine-generating enzyme isoform X1 [K13444; EC 1.8.3.7]
- GNPTAB (123028890): N-acetylglucosamine-1-phosphotransferase subunits alpha/beta [K08239; EC 2.7.8.17]
- GNPTG (123034808): N-acetylglucosamine-1-phosphotransferase subunit gamma [K10087]
- NAGPA (123031137): N-acetylglucosamine-1-phosphodiester alpha-N-acetylglucosaminidase isoform X1 [K01125; EC 3.1.4.45]
- 123026771: cation-independent mannose-6-phosphate receptor-like [K06564]
- M6PR (123017760): cation-dependent mannose-6-phosphate receptor [K10089]
- CLTA (123030218): clathrin light chain A [K04644]
- CLTB (123033962): clathrin light chain B [K04645]
- CLTC (123023316): clathrin heavy chain 1 isoform X1 [K04646]
- CLTCL1 (123028619): clathrin heavy chain 2 isoform X1 [K04646]
- AP1G2 (123018619): AP-1 complex subunit gamma-like 2 [K12391]
- AP1G1 (123022169): AP-1 complex subunit gamma-1 isoform X1 [K12391]
- AP1B1 (123032787): AP-1 complex subunit beta-1 isoform X1 [K12392]
- AP1M2 (123017768): AP-1 complex subunit mu-2 [K12393]
- AP1M1 (123033673): AP-1 complex subunit mu-1 [K12393]
- AP1S1 (123021750): AP-1 complex subunit sigma-1A [K12394]
- AP1S2 (123023426): AP-1 complex subunit sigma-2 isoform X1 [K12394]
- AP3D1 (123035335): AP-3 complex subunit delta-1 isoform X1 [K12396]
- AP3B2 (123027673): AP-3 complex subunit beta-2 isoform X1 [K12397]
- AP3B1 (123031409): AP-3 complex subunit beta-1 isoform X1 [K12397]
- AP3M1 (123018309): AP-3 complex subunit mu-1 [K12398]
- AP3M2 (123027119): AP-3 complex subunit mu-2 [K12398]
- AP3S1 (123031317): AP-3 complex subunit sigma-1 isoform X1 [K12399]
- AP4E1 (123027701): AP-4 complex subunit epsilon-1 isoform X1 [K12400]
- AP4B1 (123031985): AP-4 complex subunit beta-1 isoform X1 [K12401]
- AP4M1 (123018858): AP-4 complex subunit mu-1 [K12402]
- AP4S1 (123026268): AP-4 complex subunit sigma-1 [K12403]
- GGA1 (123028801): ADP-ribosylation factor-binding protein GGA1 isoform X1 [K12404]
- GGA3 (123035418): ADP-ribosylation factor-binding protein GGA3 isoform X1 [K12404]
- MCOLN1 (123019424): mucolipin-1 isoform X1 [K04992]
- LITAF (123024936): lipopolysaccharide-induced tumor necrosis factor-alpha factor isoform X1 [K19363]
- MEAK7 (123022228): MTOR-associated protein MEAK7 isoform X1 [K27947]
